A KEGG organism pathway
Organism: Streptomyces longhuiensis (Prokaryotes > Bacteria > Actinomycetota > Streptomyces)
Genes are placed on KEGG's reference pathway by orthology. The organism may not use every step.

Reactions
* 2-Chloromaleylacetate => 2-Maleylacetate. 2-Chloromaleylacetate + NADH <=> 2-Maleylacetate + NAD+ + Cl- (R05355, EC 1.3.1.32). Catalysed by maleylacetate reductase: LGI35_04560.
* Benzene-1,2,4-triol => 2-Maleylacetate. Benzene-1,2,4-triol + Oxygen <=> 2-Maleylacetate (R03891, EC 1.13.11.37). Catalysed by hydroxyquinol 1,2-dioxygenase: LGI35_04565.
* 2,5-Dichloro-carboxymethylenebut-2-en-4-olide => 2,5-Dichloro-4-oxohex-2-enedioate. 2,5-Dichloro-carboxymethylenebut-2-en-4-olide + H2O <=> 2,5-Dichloro-4-oxohex-2-enedioate (R06835, EC 3.1.1.45). Catalysed by carboxymethylenebutenolidase: LGI35_40860.
* 2,5-Dichloro-4-oxohex-2-enedioate => 2-Chloro-3-oxoadipate. 2,5-Dichloro-4-oxohex-2-enedioate + 2 NADH + 2 H+ <=> 2-Chloro-3-oxoadipate + Hydrochloric acid + 2 NAD+ (R06848, EC 1.3.1.32). Catalysed by maleylacetate reductase: LGI35_04560.
* Chloroacetic acid => Glycolate. Chloroacetic acid + H2O <=> Glycolate + Hydrochloric acid (R05287, EC 3.8.1.2). Catalysed by 2-haloacid dehalogenase: LGI35_05320.
* cis-2-Chloro-4-carboxymethylenebut-2-en-1,4-olide => 2-Chloromaleylacetate. cis-2-Chloro-4-carboxymethylenebut-2-en-1,4-olide + H2O <=> 2-Chloromaleylacetate (R05511, EC 3.1.1.45). Catalysed by carboxymethylenebutenolidase: LGI35_40860.
* trans-4-Carboxymethylenebut-2-en-4-olide => 2-Maleylacetate. trans-4-Carboxymethylenebut-2-en-4-olide + H2O <=> 2-Maleylacetate (R06838, EC 3.1.1.45). Catalysed by carboxymethylenebutenolidase: LGI35_40860.
* cis-4-Carboxymethylenebut-2-en-4-olide => 2-Maleylacetate. cis-4-Carboxymethylenebut-2-en-4-olide + H2O <=> 2-Maleylacetate (R03893, EC 3.1.1.45). Catalysed by carboxymethylenebutenolidase: LGI35_40860.
* Protoanemonin => cis-Acetylacrylate. Protoanemonin + H2O <=> cis-Acetylacrylate (R05510, EC 3.1.1.45). Catalysed by carboxymethylenebutenolidase: LGI35_40860.
* 2,3,5-Trichlorodienelactone => 2,3,5-Trichloromaleylacetate. 2,3,5-Trichlorodienelactone + H2O <=> 2,3,5-Trichloromaleylacetate (R09136, EC 3.1.1.45). Catalysed by carboxymethylenebutenolidase: LGI35_40860.
* 2,3,5-Trichloromaleylacetate => 2,4-Dichloro-3-oxoadipate. 2,3,5-Trichloromaleylacetate + 2 NADH + 2 H+ <=> 2,4-Dichloro-3-oxoadipate + 2 NAD+ + Hydrochloric acid (R09137, EC 1.3.1.32). Catalysed by maleylacetate reductase: LGI35_04560.
* 2,3,5-Trichloromaleylacetate => 2,4-Dichloro-3-oxoadipate. 2,3,5-Trichloromaleylacetate + 2 NADPH + 2 H+ <=> 2,4-Dichloro-3-oxoadipate + 2 NADP+ + Hydrochloric acid (R09138, EC 1.3.1.32). Catalysed by maleylacetate reductase: LGI35_04560.

Name of this pathway: Chlorocyclohexane and chlorobenzene degradation - Streptomyces longhuiensis
KEGG pathway slon00361
Class: Metabolism > Xenobiotics biodegradation and metabolism
